Methane metabolism - Parathermosynechococcus lividus
KEGG pathway slw00680
Organism: Parathermosynechococcus lividus (Prokaryotes > Bacteria > Cyanobacteriota > Parathermosynechococcus)
The steps and any description are KEGG's general ones. This genome's genes are matched to them by orthology.
Class: Metabolism > Energy metabolism

Reactions
  Glycine => L-Serine. 5,10-Methylenetetrahydrofolate + Glycine + H2O <=> Tetrahydrofolate + L-Serine (R00945, EC 2.1.2.1). Catalysed by glycine hydroxymethyltransferase: glyA (BRW62_04845).
  2-Phospho-D-glycerate <=> Phosphoenolpyruvate. 2-Phospho-D-glycerate <=> Phosphoenolpyruvate + H2O (R00658, EC 4.2.1.11). Catalysed by enolase 1/2/3: BRW62_02270.
  Phosphoenolpyruvate => Oxaloacetate. Orthophosphate + Oxaloacetate <=> H2O + Phosphoenolpyruvate + CO2 (R00345, EC 4.1.1.31). Catalysed by phosphoenolpyruvate carboxylase: BRW62_03170.
  Oxaloacetate => (S)-Malate. (S)-Malate + NAD+ <=> Oxaloacetate + NADH + H+ (R00342, EC 1.1.1.37). Catalysed by malate dehydrogenase: BRW62_08380.
  Acetate <=> Acetyl phosphate. ATP + Acetate <=> ADP + Acetyl phosphate (R00315, EC 2.7.2.1). Catalysed by acetate kinase: BRW62_06905.
  5-Amino-6-(1-D-ribitylamino)uracil => 5-Amino-5-(4-hydroxybenzyl)-6-(D-ribitylimino)-5,6-dihydrouracil. 5-Amino-6-(1-D-ribitylamino)uracil + L-Tyrosine + S-Adenosyl-L-methionine <=> 5-Amino-5-(4-hydroxybenzyl)-6-(D-ribitylimino)-5,6-dihydrouracil + Iminoglycine + L-Methionine + 5'-Deoxyadenosine (R12161, EC 2.5.1.147). Catalysed by 5-amino-6-(D-ribitylamino)uracil---L-tyrosine 4-hydroxyphenyl transferase: BRW62_07230.
  (2R)-O-Phospho-3-sulfolactate => (2R)-3-Sulfolactate. (2R)-O-Phospho-3-sulfolactate + H2O <=> (2R)-3-Sulfolactate + Orthophosphate (R05789, EC 3.1.3.71). Catalysed by 2-phosphosulfolactate phosphatase: BRW62_12410.
  (2R)-3-Sulfolactate => 3-Sulfopyruvate. (2R)-3-Sulfolactate + NAD+ <=> 3-Sulfopyruvate + NADH + H+ (R07136, EC 1.1.1.37). Catalysed by malate dehydrogenase: BRW62_08380.
  D-Fructose 1,6-bisphosphate => D-Fructose 6-phosphate. D-Fructose 1,6-bisphosphate + H2O <=> D-Fructose 6-phosphate + Orthophosphate (R00762, EC 3.1.3.11). Catalysed by fructose-1,6-bisphosphatase I: BRW62_08625.
  D-Fructose 6-phosphate => D-Fructose 1,6-bisphosphate. ATP + D-Fructose 6-phosphate <=> ADP + D-Fructose 1,6-bisphosphate (R00756, EC 2.7.1.11). Catalysed by ATP-dependent phosphofructokinase / diphosphate-dependent phosphofructokinase: BRW62_07190.
  L-Serine => 5,10-Methylenetetrahydromethanopterin. L-Serine + 5,6,7,8-Tetrahydromethanopterin <=> 5,10-Methylenetetrahydromethanopterin + Glycine + H2O (R09099, EC 2.1.2.1). Catalysed by glycine hydroxymethyltransferase: glyA.
  2-Phospho-D-glycerate <=> 3-Phospho-D-glycerate (R01518, EC 5.4.2.12). Catalysed by 2,3-bisphosphoglycerate-independent phosphoglycerate mutase: BRW62_12070.
  Pyruvate => Phosphoenolpyruvate. ATP + Pyruvate + H2O <=> AMP + Phosphoenolpyruvate + Orthophosphate (R00199, EC 2.7.9.2). Catalysed by pyruvate, water dikinase: BRW62_09500, BRW62_03675.
